# Multi-process regulation > G-protein-dependent signalling > heterotrimeric G-protein complex

Organism: Solanum tuberosum
Source: MapMan bin assignment (PLAZA 5.0)

Multi-process regulation > G-protein-dependent signalling > heterotrimeric G-protein complex > canonical component alpha (GPA) (1):
LOC102577539

Multi-process regulation > G-protein-dependent signalling > heterotrimeric G-protein complex > non-canonical component alpha (XLG) (5):
LOC102582467, LOC102593153, LOC102597075, LOC102600326, LOC102601078

Multi-process regulation > G-protein-dependent signalling > heterotrimeric G-protein complex > component beta (1):
- PGSC0003DMG401000722

Multi-process regulation > G-protein-dependent signalling > heterotrimeric G-protein complex > component gamma (3):
- LOC102581265 (guanine nucleotide-binding protein subunit gamma 1)
- LOC102584954 (guanine nucleotide-binding protein subunit gamma 2-like)
- LOC102583852 (guanine nucleotide-binding protein subunit gamma 2-like)

Identifier: 27.9.2
Parent bin: Multi-process regulation > G-protein-dependent signalling
Child terms with annotated genes: Multi-process regulation > G-protein-dependent signalling > heterotrimeric G-protein complex > canonical component alpha (GPA) (1); Multi-process regulation > G-protein-dependent signalling > heterotrimeric G-protein complex > non-canonical component alpha (XLG) (5); Multi-process regulation > G-protein-dependent signalling > heterotrimeric G-protein complex > component beta (1); Multi-process regulation > G-protein-dependent signalling > heterotrimeric G-protein complex > component gamma (3)
